# Arginine biosynthesis - Eubacterium siraeum V10Sc8a
KEGG pathway esr00220
Organism: Eubacterium siraeum V10Sc8a (Prokaryotes > Bacteria > Clostridia > unclassified Oscillospiraceae)
Genes are placed on KEGG's reference pathway by orthology. The organism may not use every step.
Class: Metabolism > Amino acid metabolism

[Arginine biosynthesis, ornithine => arginine (module M00844, complete in this genome)]
(1) Carbamoyl phosphate + L-Ornithine => L-Citrulline. Carbamoyl phosphate + L-Ornithine <=> Orthophosphate + L-Citrulline (R01398, EC 2.1.3.3). Catalysed by ornithine carbamoyltransferase: ES1_15520.
(2) L-Citrulline + L-Aspartate => N-(L-Arginino)succinate. ATP + L-Citrulline + L-Aspartate <=> AMP + Diphosphate + N-(L-Arginino)succinate (R01954, EC 6.3.4.5). Catalysed by argininosuccinate synthase: ES1_15450.
(3) N-(L-Arginino)succinate => L-Arginine + Fumarate. N-(L-Arginino)succinate <=> Fumarate + L-Arginine (R01086, EC 4.3.2.1). Catalysed by argininosuccinate lyase: ES1_15460.

[Ornithine-ammonia cycle (module M00978, partly present)]
(1) Ammonia => L-Glutamine. ATP + L-Glutamate + Ammonia <=> ADP + Orthophosphate + L-Glutamine (R00253, EC 6.3.1.2). Catalysed by glutamine synthetase: ES1_00870.
(2) L-Glutamine => Carbamoyl phosphate. 2 ATP + L-Glutamine + HCO3- + H2O <=> 2 ADP + Orthophosphate + L-Glutamate + Carbamoyl phosphate (R00575, EC 6.3.5.5). Catalysed by carbamoyl-phosphate synthase large subunit: ES1_01860, ES1_13440, ES1_14610; carbamoyl-phosphate synthase small subunit: ES1_01870.
(3) Carbamoyl phosphate => L-Citrulline. Reaction R01398 (ES1_15520), as in step 1 of module M00844.
(4) L-Citrulline => N-(L-Arginino)succinate. Reaction R01954 (ES1_15450), as in step 2 of module M00844.
(5) N-(L-Arginino)succinate => L-Arginine. Reaction R01086 (ES1_15460), as in step 3 of module M00844.
(6) L-Arginine => CO2 + Ammonia. Reaction R13308. No gene is listed for this step.

[Ornithine biosynthesis, glutamate => ornithine (module M00028, partly present)]
(1) L-Glutamate => N-Acetyl-L-glutamate. Acetyl-CoA + L-Glutamate <=> CoA + N-Acetyl-L-glutamate (R00259, EC 2.3.1.1). Catalysed by glutamate N-acetyltransferase / amino-acid N-acetyltransferase: ES1_15490; N-acetylglutamate synthase: ES1_08980.
(2) N-Acetyl-L-glutamate => N-Acetyl-L-glutamate 5-phosphate. ATP + N-Acetyl-L-glutamate <=> ADP + N-Acetyl-L-glutamate 5-phosphate (R02649, EC 2.7.2.8). Catalysed by acetylglutamate kinase: ES1_15500.
(3) N-Acetyl-L-glutamate 5-phosphate => N-Acetyl-L-glutamate 5-semialdehyde. N-Acetyl-L-glutamate 5-semialdehyde + Orthophosphate + NADP+ <=> N-Acetyl-L-glutamate 5-phosphate + NADPH + H+ (R03443, EC 1.2.1.38). Catalysed by N-acetyl-gamma-glutamyl-phosphate reductase: ES1_15480.
(4) N-Acetyl-L-glutamate 5-semialdehyde => N-Acetylornithine. Reaction R02283. No gene is listed for this step.
(5) N-Acetylornithine <=> L-Ornithine. N-Acetylornithine + L-Glutamate <=> L-Ornithine + N-Acetyl-L-glutamate (R02282, EC 2.3.1.35). Catalysed by glutamate N-acetyltransferase / amino-acid N-acetyltransferase: ES1_15490.

[Further reactions]
* L-Glutamate <=> Ammonia. L-Glutamate + NADP+ + H2O <=> 2-Oxoglutarate + Ammonia + NADPH + H+ (R00248, EC 1.4.1.4). Catalysed by glutamate dehydrogenase (NADP+): ES1_12670.
* L-Glutamine => Ammonia. L-Glutamine + H2O <=> L-Glutamate + Ammonia (R00256, EC 6.3.5.5). Catalysed by carbamoyl-phosphate synthase large subunit: ES1_01860, ES1_13440, ES1_14610; carbamoyl-phosphate synthase small subunit: ES1_01870.

[Modules complete in this genome]
* Arginine biosynthesis, ornithine => arginine (M00844)
